Organism: Carpinus fangiana
Source: MapMan bin assignment (PLAZA 5.0)

Genes assigned to this bin (1):
- Cfa006174

MapMan bin: RNA processing > RNA modification > N6-threonylcarbamoylation > KEOPS/EKC threonylcarbamoyl-AMP synthase complex > component BUD32
Identifier: 16.5.2.2.2
Parent bin: RNA processing > RNA modification > N6-threonylcarbamoylation > KEOPS/EKC threonylcarbamoyl-AMP synthase complex
